Pathway: Nitrogen metabolism - Ectothiorhodospiraceae bacterium BW-2
KEGG pathway ebx00910
Organism: Ectothiorhodospiraceae bacterium BW-2 (Prokaryotes > Bacteria > other Gammaproteobacteria > unclassified Ectothiorhodospiraceae)
The steps and any description are KEGG's general ones. This genome's genes are matched to them by orthology.
Only part of this genome's gene assignments is listed here.
Class: Metabolism > Energy metabolism

Reactions:
Nitrogen => Ammonia. 16 ATP + Nitrogen + 8 Reduced ferredoxin + 8 H+ + 16 H2O <=> 16 Orthophosphate + 16 ADP + 8 Oxidized ferredoxin + 2 Ammonia + Hydrogen (R05185, EC 1.18.6.1). Catalysed by nitrogenase molybdenum-iron protein alpha chain: nifD (D5085_15400); nitrogenase iron protein NifH: nifH (D5085_15405).
Nitrate <=> Nitrite. Nitrite + Acceptor + H2O <=> Nitrate + Reduced acceptor (R00798, EC 1.7.99.-). Catalysed by nitrate reductase / nitrite oxidoreductase, beta subunit: narH (D5085_00490); nitrate reductase gamma subunit: narI (D5085_00500).
Nitrate => Nitrite. Nitrate + Hydroquinone <=> Nitrite + Quinone + H2O (R09497, EC 1.7.5.1). Catalysed by nitrate reductase / nitrite oxidoreductase, beta subunit: narH; nitrate reductase gamma subunit: narI.
L-Glutamate <=> Ammonia. L-Glutamate + NADP+ + H2O <=> 2-Oxoglutarate + Ammonia + NADPH + H+ (R00248, EC 1.4.1.13). Catalysed by glutamate synthase (NADPH) large chain: D5085_08905.
L-Glutamine => L-Glutamate. 2 L-Glutamate + NADP+ <=> L-Glutamine + 2-Oxoglutarate + NADPH + H+ (R00114, EC 1.4.1.13). Catalysed by glutamate synthase (NADPH) large chain: D5085_08905.
